Organism: Sesamum indicum. Proteins placed by automatic annotation (unreviewed entries).

Sub-pathway: D-glyceraldehyde 3-phosphate and glycerone phosphate from D-glucose
Step 1 of 4: hexokinase (EC 2.7.1.1). Genes: LOC105173552 (A0A6I9U0V6)
  a D-hexose + ATP = a D-hexose 6-phosphate + ADP + H(+) [RHEA:22740]
  D-fructose + ATP = D-fructose 6-phosphate + ADP + H(+) [RHEA:16125]
Step 2 of 4: glucose-6-phosphate isomerase (EC 5.3.1.9). Genes: LOC105158994 (A0A6I9T1Y1), LOC105166151 (A0A6I9TR75)
  alpha-D-glucose 6-phosphate = beta-D-fructose 6-phosphate [RHEA:11816]
Step 3 of 4: diphosphate--fructose-6-phosphate 1-phosphotransferase (EC 2.7.1.90). Genes: LOC105158858 (A0A6I9T1J0), LOC105175304 (A0A6I9UD68)
  beta-D-fructose 6-phosphate + diphosphate = beta-D-fructose 1,6-bisphosphate + phosphate + H(+) [RHEA:13613]
Step 3 of 4: 6-phosphofructokinase (EC 2.7.1.11). Genes: LOC105157834 (A0A6I9SQS8), LOC105160653 (A0A6I9T7H9), LOC105162025 (A0A6I9TCB1), LOC105164709 (A0A6I9TL90), LOC105173571 (A0A6I9U7I7), LOC105175402 (A0A6I9UDX8), LOC105176410 (A0A6I9UGB6), LOC105178265 (A0A6I9UXW3), LOC105173960 (A0A8M8V058)
  beta-D-fructose 6-phosphate + ATP = beta-D-fructose 1,6-bisphosphate + ADP + H(+) [RHEA:16109]
Step 4 of 4: fructose-bisphosphate aldolase (EC 4.1.2.13). Genes: LOC105160422 (A0A6I9T019), LOC105160412 (A0A6I9T264), LOC105172926 (A0A6I9TZA7), LOC105169700 (A0A6I9U3U1), LOC105174113 (A0A6I9U9R0), LOC105175004 (A0A6I9UMC1), LOC105179048 (A0A6I9V080), LOC105179538 (A0A6I9V1I3)
  beta-D-fructose 1,6-bisphosphate = D-glyceraldehyde 3-phosphate + dihydroxyacetone phosphate [RHEA:14729]

Sub-pathway: pyruvate from D-glyceraldehyde 3-phosphate
Step 3 of 5: phosphoglycerate mutase (2,3-diphosphoglycerate-dependent) (EC 5.4.2.11); phosphoglycerate mutase (2,3-diphosphoglycerate-independent) (EC 5.4.2.12). Genes: LOC105167422 (A0A6I9TPS5), LOC105178665 (A0A6I9UJE1)
  (2R)-2-phosphoglycerate = (2R)-3-phosphoglycerate [RHEA:15901]
Step 5 of 5: pyruvate kinase (EC 2.7.1.40). Genes: LOC105155945 (A0A6I9SLC1), LOC105160405 (A0A6I9SZZ6), LOC105161300 (A0A6I9T1D9), LOC105161301 (A0A6I9T2R0), LOC105160407 (A0A6I9T6I7), LOC105170611 (A0A6I9TUT5), LOC105169349 (A0A6I9U2H8), LOC105171615 (A0A6I9U386), LOC105174137 (A0A6I9U9M7), LOC105179523 (A0A6I9URJ7)
  pyruvate + ATP = phosphoenolpyruvate + ADP + H(+) [RHEA:18157]

Not placed at a step:
Other members. Genes: LOC105157693 (A0A6I9SQP7), LOC105158049 (A0A6I9SYV5), LOC105160374 (A0A6I9T1Z6), LOC105163645 (A0A6I9T839), LOC105163668 (A0A6I9TCP5), LOC105166035 (A0A6I9THJ5), LOC105170913 (A0A6I9TTM8), LOC105170371 (A0A6I9TU00), LOC105168007 (A0A6I9TXL4), LOC105174126 (A0A6I9U9S1), LOC105177861 (A0A6I9UGV3), LOC105178217 (A0A6I9ULE2), LOC105179531 (A0A6I9UPL5)

Pathway: glycolysis (carbohydrate degradation) in Sesamum indicum.
